Valine, leucine and isoleucine biosynthesis in unclassified Parabacteroides (metagenomic species pangenome msp_0694)
Subsystem of Gut microbiome atlas model msp_0694, a genome-scale metabolic model of unclassified Parabacteroides (metagenomic species pangenome msp_0694). It holds 13 reactions.
The model file names no subsystems; reactions are grouped by the subsystem or pathway that their identifiers have in BiGG, VMH, KEGG or MetaCyc, so a group may be only a fragment of its pathway.

reaction | equation | compartment | EC | gene rule | PMID
rxn00735 | NADH + CO2 + 2-Oxobutyrate <-> NAD + D-erythro-3-Methylmalate | cytosol | 1.1.1.85 | - | -
rxn02751 | H2O + Citraconate <-> D-erythro-3-Methylmalate | cytosol | - | - | -
3-Carboxy-3-hydroxy-4-methylpentanoate 3-methyl-2-oxobutanoate-lyase | H2O + Acetyl-CoA + 3-Methyl-2-oxobutanoate -> CoA + H+ + 2-Isopropylmalate | cytosol | 2.3.3.13, 4.1.3.12 | - | -
2-Isopropylmalate hydro-lyase | 2-Isopropylmalate <-> H2O + 2-Isopropylmaleate | cytosol | 4.2.1.33 | - | -
3-Isopropylmalate hydro-lyase | 3-Isopropylmalate <-> H2O + 2-Isopropylmaleate | cytosol | 4.2.1.33 | - | -
3-Isopropylmalate:NAD+ oxidoreductase | NAD + 3-Isopropylmalate <-> NADH + H+ + 2-isopropyl-3-oxosuccinate | cytosol | 1.1.1.85 | - | -
(R)-2,3-Dihydroxy-3-methylbutanoate:NADP+ oxidoreductase | NADPH + H+ + 2-Oxo-3-hydroxyisovalerate -> NADP + 2,3-Dihydroxy-isovalerate | cytosol | 1.1.1.86 | - | -
rxn05109 | H2O + Pyruvate + Acetyl-CoA -> CoA + H+ + D-Citramalate | cytosol | 2.3.3.-, 2.3.1.182 | - | -
(R)-2-Methylmalate hydro-lyase | D-Citramalate <-> H2O + Citraconate | cytosol | 4.2.1.35 | - | -
2-aceto-2-hydroxybutanoate synthase | Pyruvate + H+ + 2-Oxobutyrate -> CO2 + 2-Aceto-2-hydroxybutanoate | cytosol | 4.1.3.18 | - | -
(S)-2-Aceto-2-hydroxybutanoate:NADP+ oxidoreductase (isomerizing) | 2-Aceto-2-hydroxybutanoate <-> (R)-3-Hydroxy-3-methyl-2-oxopentanoate | cytosol | 1.1.1.86, 5.4.99.3 | - | -
(R)-2,3-Dihydroxy-3-methylpentanoate:NADP+ oxidoreductase | NADPH + H+ + (R)-3-Hydroxy-3-methyl-2-oxopentanoate -> NADP + 2,3-Dihydroxy-3-methylvalerate | cytosol | 1.1.1.86 | - | -
(R)-2,3-Dihydroxy-3-methylpentanoate hydro-lyase | 2,3-Dihydroxy-3-methylvalerate -> H2O + 3MOP | cytosol | 4.2.1.9 | - | -